Organism: Thioploca ingrica. Proteins placed by automatic annotation (unreviewed entries).

Member: glucose-1-phosphate adenylyltransferase (EC 2.7.7.27). Genes: glgC (THII_1444, A0A090BUV0)
  alpha-D-glucose 1-phosphate + ATP + H(+) = ADP-alpha-D-glucose + diphosphate [RHEA:12120]
Member: starch synthase (EC 2.4.1.21). Genes: glgA (THII_3491, A0A090AHJ1), glgA (THII_3487, A0A090AJV9)
  [(1->4)-alpha-D-glucosyl](n) + ADP-alpha-D-glucose = [(1->4)-alpha-D-glucosyl](n+1) + ADP + H(+) [RHEA:18189]
Other members. Genes: glgB (THII_2115, A0A090AL17)

Pathway: glycogen biosynthesis (glycan biosynthesis) in Thioploca ingrica.
